Sulfate assimilation in Spermophilus dauricus

Class: Sulfur metabolism. Proteins placed by automatic annotation (unreviewed entries).

Other members. Genes: ENSSDAG00000002419.1 (A0A8C9NZJ4), ENSSDAG00000005162.1 (A0A8C9PCP9)
